A KEGG organism pathway
Organism: Riemerella anatipestifer ATCC 11845 = DSM 15868 (Prokaryotes > Bacteria > Bacteroidota > Riemerella)
Genes are placed on KEGG's reference pathway by orthology. The organism may not use every step.

Genes:
Riean_0398: AMP-dependent synthetase and ligase [K01897; EC 6.2.1.3]
Riean_0642: AMP-dependent synthetase and ligase [K01897; EC 6.2.1.3]
Riean_0436: GHMP kinase [K00869; EC 2.7.1.36]
Riean_0199: isocitrate dehydrogenase, NADP-dependent [K00031; EC 1.1.1.42]
Riean_1376: Hydroxymethylglutaryl-CoA lyase [K01640; EC 4.1.3.4]
Riean_0041: Catalase [K03781; EC 1.11.1.6]
Riean_1424: Catalase [K03781; EC 1.11.1.6]
Riean_1085: superoxide dismutase copper/zinc binding protein [K04565; EC 1.15.1.1]
Riean_1427: Manganese/iron superoxide dismutase [K04564; EC 1.15.1.1]

This pathway is Peroxisome - Riemerella anatipestifer ATCC 11845 = DSM 15868.
KEGG pathway ran04146
Class: Cellular Processes > Transport and catabolism
